UDP-N-acetyl-alpha-D-glucosamine biosynthesis in Aphelocoma coerulescens

Class: Nucleotide-sugar biosynthesis. Proteins placed by automatic annotation (unreviewed entries).

Sub-pathway: N-acetyl-alpha-D-glucosamine 1-phosphate from alpha-D-glucosamine 6-phosphate (route I)
Step 1 of 2: glucosamine-phosphate N-acetyltransferase (EC 2.3.1.4). Genes: Gnpnat1 (APHCOE_R12958, A0A7K7C9Q9)
  D-glucosamine 6-phosphate + acetyl-CoA = N-acetyl-D-glucosamine 6-phosphate + CoA + H(+) [RHEA:10292]

Sub-pathway: alpha-D-glucosamine 6-phosphate from D-fructose 6-phosphate
Step 1 of 1: glutamine--fructose-6-phosphate transaminase (isomerizing) (EC 2.6.1.16). Genes: Gfpt1 (APHCOE_R09952, A0A7K7CLC4)
  D-fructose 6-phosphate + L-glutamine = D-glucosamine 6-phosphate + L-glutamate [RHEA:13237]
